Organism: Lolium perenne
Source: MapMan bin assignment (PLAZA 5.0)

Genes assigned to this bin (2):
- V3.Lp_chr2_0G1158
- V3.Lp_scaffold_279G20

MapMan bin: Lipid metabolism > fatty acid biosynthesis > acetyl-CoA carboxylation > monomeric acetyl-CoA carboxylase
Identifier: 5.1.3.1
Parent bin: Lipid metabolism > fatty acid biosynthesis > acetyl-CoA carboxylation
